Pathway: Arginine and proline metabolism - Tessaracoccus lacteus
KEGG pathway tls00330
Organism: Tessaracoccus lacteus (Prokaryotes > Bacteria > Actinomycetota > Tessaracoccus)
Projected from a reference pathway through KEGG orthologs, so not all of it need apply to this organism.
Only part of this genome's gene assignments is listed here.
Class: Metabolism > Amino acid metabolism

[Proline biosynthesis, glutamate => proline (module M00015, complete in this genome)]
1. L-Glutamate => L-Glutamyl 5-phosphate. ATP + L-Glutamate <=> ADP + L-Glutamyl 5-phosphate (R00239, EC 2.7.2.11). Catalysed by glutamate 5-kinase: proB (QH948_05310).
2. L-Glutamyl 5-phosphate => L-Glutamate 5-semialdehyde. Reaction R03313.
3. L-Glutamate 5-semialdehyde <=> (S)-1-Pyrroline-5-carboxylate. L-Glutamate 5-semialdehyde <=> (S)-1-Pyrroline-5-carboxylate + H2O (R03314). Non-enzymatic.
4. (S)-1-Pyrroline-5-carboxylate <=> L-Proline. L-Proline + NADP+ <=> (S)-1-Pyrroline-5-carboxylate + NADPH + H+ (R01251, EC 1.5.1.2). Catalysed by pyrroline-5-carboxylate reductase: proC (QH948_02635).

[Further reactions]
- N-Acetylputrescine => N4-Acetylaminobutanal. N-Acetylputrescine + H2O + Oxygen <=> N4-Acetylaminobutanal + Ammonia + Hydrogen peroxide (R04025, EC 1.4.3.4). Catalysed by monoamine oxidase: QH948_02385.
- (S)-1-Pyrroline-5-carboxylate <=> L-Proline. L-Proline + NAD+ <=> (S)-1-Pyrroline-5-carboxylate + NADH + H+ (R01248, EC 1.5.1.2). Catalysed by pyrroline-5-carboxylate reductase: proC.
- L-1-Pyrroline-3-hydroxy-5-carboxylate => Hydroxyproline. Hydroxyproline + NAD+ <=> L-1-Pyrroline-3-hydroxy-5-carboxylate + NADH + H+ (R03291, EC 1.5.1.2). Catalysed by pyrroline-5-carboxylate reductase: proC.
- L-1-Pyrroline-3-hydroxy-5-carboxylate => Hydroxyproline. Hydroxyproline + NADP+ <=> L-1-Pyrroline-3-hydroxy-5-carboxylate + NADPH + H+ (R03293, EC 1.5.1.2). Catalysed by pyrroline-5-carboxylate reductase: proC.

[Modules complete in this genome]
- Proline biosynthesis, glutamate => proline (M00015)
